One subsystem of 16bestgem Fucus serratus MALE, a genome-scale metabolic model of Fucus serratus: 3 reactions and 23 genes.

reaction | equation | compartment | EC | gene rule | PMID
5,6,7,8-Tetrahydrofolate:NADP+ oxidoreductase | a 7,8-dihydrofolate + NADPH + H+ => a tetrahydrofolate + NADP+ | cytosol | - | (F_serratus_M_contig31_10015_1) or (F_serratus_M_contig408_12617_1) or (F_serratus_M_contig55_15716_1) or (F_serratus_M_contig802_19426_1) or (F_serratus_M_contig121_1652_1) or (F_serratus_M_contig1583_3889_1) | -
2-Amino-4-hydroxy-6-hydroxymethyl-7,8-dihydropteridine- | (7,8-dihydropterin-6-yl)methyl diphosphate + 4-aminobenzoate => 7,8-dihydropteroate + diphosphate | cytosol | - | F_serratus_M_contig8_19312_1 | -
7,8-dihydropteroate:L-glutamate ligase (ADP-forming) | L-glutamate + 7,8-dihydropteroate + ATP => H+ + 7,8-dihydrofolate monoglutamate + phosphate + ADP | cytosol | - | (F_serratus_M_contig248_7905_1 and F_serratus_M_contig551_15762_1 and F_serratus_M_contig1934_5603_1 and F_serratus_M_contig386_12096_1 and F_serratus_M_contig2070_6364_1 and F_serratus_M_contig162_4116_1 and F_serratus_M_contig3830_12032_1 and F_serratus_M_contig956_20900_1 and F_serratus_M_contig3830_12034_1 and F_serratus_M_contig3044_9877_1 and F_serratus_M_contig3830_12033_1 and F_serratus_M_contig2208_6870_1) or (F_serratus_M_contig431_13242_1) or (F_serratus_M_contig162_4116_1) or (F_serratus_M_contig248_7905_1 and F_serratus_M_contig551_15762_1 and F_serratus_M_contig1934_5603_1 and F_serratus_M_contig386_12096_1 and F_serratus_M_contig2070_6364_1 and F_serratus_M_contig3830_12032_1 and F_serratus_M_contig956_20900_1 and F_serratus_M_contig3044_9877_1 and F_serratus_M_contig3830_12033_1 and F_serratus_M_contig2208_6870_1) or (F_serratus_M_contig2366_7501_1) or (F_serratus_M_contig338_10822_1) or (F_serratus_M_contig3830_12034_1 and F_serratus_M_contig162_4116_1) or (F_serratus_M_contig2861_9200_1) | -

Subsystem: tetrahydrofolate biosynthesis